Organism: Roseateles toxinivorans. Proteins placed by automatic annotation (unreviewed entries).

Sub-pathway: 5-phospho-alpha-D-ribose 1-diphosphate from D-ribose 5-phosphate (route I)
Step 1 of 1: ribose-phosphate diphosphokinase (EC 2.7.6.1). Genes: prs (DES47_103178, A0A4R6QM73)
  D-ribose 5-phosphate + ATP = 5-phospho-alpha-D-ribose 1-diphosphate + AMP + H(+) [RHEA:15609]

Pathway: 5-phospho-alpha-D-ribose 1-diphosphate biosynthesis (metabolic intermediate biosynthesis) in Roseateles toxinivorans.
